L-ascorbate biosynthesis in Streptomyces mimosae

Class: Cofactor biosynthesis. Proteins placed by automatic annotation (unreviewed entries).

Other members. Genes: FH607_019800 (A0A5N6A4I5)
